Scf01743.g25298 targets
Utricularia gibba, PlantRegMap

Method: promoter scan with the factor's binding motif, no further support

Genes with the motif in their promoter (97):
Scf00068.g6698, Scf00030.g3794, Scf00789.g21775, Scf01237.g24267, ctg14531.g27014, Scf00053.g5716, ctg11848.g26778, Scf00411.g17204, Scf00141.g10306, Scf00169.g11379, Scf00408.g17169, Scf00411.g17205, Scf00021.g2944, Scf00840.g22154, Scf00254.g13898, Scf00676.g20725, Scf00619.g20142, Scf00346.g15956, Scf00016.g2387, Scf00319.g15385, Scf00121.g9488, Scf01889.g25455, Scf00020.g2834, Scf00706.g21005, Scf00423.g17419,
Scf00403.g17060, Scf04538.g26491, Scf00154.g10780, Scf00053.g5676, Scf00028.g3534, Scf00038.g4495, Scf01370.g24645, ctg32520.g27852, Scf00462.g18084, Scf00105.g8712, Scf00325.g15520, Scf00487.g18486, ctg10568.g26641, Scf00054.g5786, Scf00170.g11420, Scf01819.g25387, Scf00895.g22558, Scf01462.g24869, Scf00048.g5281, Scf00009.g1535, Scf00147.g10502, Scf04538.g26490, Scf00891.g22529, Scf00020.g2833, Scf00056.g5869,
Scf01573.g25078, Scf00295.g14891, Scf00216.g12865, Scf00537.g19175, Scf01392.g24687, Scf01454.g24848, Scf00018.g2574, Scf04111.g26369, Scf00177.g11564, Scf00065.g6492, Scf00534.g19124, Scf00900.g22593, Scf00014.g2119, Scf00399.g16984, Scf00131.g9921, Scf00239.g13534, Scf00225.g13111, Scf00212.g12715, Scf00129.g9839, Scf00549.g19340, Scf00535.g19139, Scf01149.g23939, Scf00465.g18121, Scf00900.g22592, Scf00166.g11254,
Scf00120.g9467, Scf01176.g24052, Scf02512.g25890, Scf01314.g24484, Scf00760.g21504, Scf00203.g12421, Scf00262.g14097, Scf00140.g10292, Scf00016.g2299, Scf01563.g25062, Scf00331.g15645, Scf00001.g198, Scf00002.g520, Scf00755.g21458, Scf00067.g6603, Scf00487.g18485, Scf00359.g16232, Scf00880.g22447, Scf00294.g14864, Scf00058.g6050, Scf00044.g4976, Scf00179.g11667
